Biotin biosynthesis in Stanieria cyanosphaera PCC 7437

Class: Cofactor biosynthesis. Proteins placed by automatic annotation (unreviewed entries).

Sub-pathway: biotin from 7,8-diaminononanoate
Step 1 of 2: dethiobiotin synthase (EC 6.3.3.3). Genes: bioD (Sta7437_1115, K9XPZ1)
  (7R,8S)-7,8-diammoniononanoate + CO2 + ATP = (4R,5S)-dethiobiotin + ADP + phosphate + 3 H(+) [RHEA:15805]
  (7R,8S)-8-amino-7-(carboxyamino)nonanoate + ATP = (4R,5S)-dethiobiotin + ADP + phosphate + H(+) [RHEA:63684]
Step 2 of 2: biotin synthase (EC 2.8.1.6). Genes: bioB (Sta7437_0696, K9XQG0)
  (4R,5S)-dethiobiotin + (sulfur carrier)-SH + 2 reduced [2Fe-2S]-[ferredoxin] + 2 S-adenosyl-L-methionine = (sulfur carrier)-H + biotin + 2 5'-deoxyadenosine + 2 L-methionine + 2 oxidized [2Fe-2S]-[ferredoxin] [RHEA:22060]

Not placed at a step:
Member: 8-amino-7-oxononanoate synthase (EC 2.3.1.47). Genes: Sta7437_1267 (K9XT42)
  6-carboxyhexanoyl-[ACP] + L-alanine + H(+) = (8S)-8-amino-7-oxononanoate + holo-[ACP] + CO2 [RHEA:42288]
Member: 8-amino-7-oxononanoate carboxylating dehydrogenase (EC 2.6.1.121). Genes: bioU (Sta7437_1699, K9XT54)
  (8S)-8-amino-7-oxononanoate + L-lysyl-[protein] + NADH + H(+) = N(6)-[(2S,3R)-2-amino-8-carboxyoctan-3-yl]-L-lysyl-[protein] + NAD(+) + H2O [RHEA:63672]
  (8S)-8-amino-7-oxononanoate + L-lysyl-[protein] + NADPH + H(+) = N(6)-[(2S,3R)-2-amino-8-carboxyoctan-3-yl]-L-lysyl-[protein] + NADP(+) + H2O [RHEA:63664]
  N(6)-[(2S,3R)-2-amino-8-carboxyoctan-3-yl]-L-lysyl-[protein] + CO2 + NADP(+) + H2O = (7R,8S)-8-amino-7-(carboxyamino)nonanoate + (S)-2-amino-6-oxohexanoyl-[protein] + NADPH + 3 H(+) [RHEA:63668]
  N(6)-[(2S,3R)-2-amino-8-carboxyoctan-3-yl]-L-lysyl-[protein] + CO2 + NAD(+) + H2O = (7R,8S)-8-amino-7-(carboxyamino)nonanoate + (S)-2-amino-6-oxohexanoyl-[protein] + NADH + 3 H(+) [RHEA:63676]
  (8S)-8-amino-7-oxononanoate + L-lysyl-[protein] + CO2 = (7R,8S)-8-amino-7-(carboxyamino)nonanoate + (S)-2-amino-6-oxohexanoyl-[protein] + 2 H(+) [RHEA:63660]
